# Bacterial secretion system - Baekduia alba
KEGG pathway bala03070
Organism: Baekduia alba (Prokaryotes > Bacteria > Actinomycetota > Baekduia)
Derived from the reference map by orthology, which does not show that the pathway is active here.
Class: Environmental Information Processing > Membrane transport

Gram-negative bacteria secrete a wide range of proteins whose functions include biogenesis of organelles, such as pilli and flagella, nutrient acquisition, virulence, and efflux of drugs and other toxins. Six distinct secretion systems have been shown to mediate protein export through the inner and outer membranes of Gram-negative bacteria. These pathways are highly conserved throughout the Gram-negative bacterial species. In Gram-positive bacteria, secreted proteins are commonly translocated across the single membrane by the Sec pathway or the two-arginine (Tat) pathway.

## Genes
secD (DSM104299_03011): Protein translocase subunit SecD [K12257]
DSM104299_01737: hypothetical protein [K03075]
secY (DSM104299_04853): Protein translocase subunit SecY [K03076]
yidC (DSM104299_05862): Membrane protein insertase YidC [K03217]
secA1 (DSM104299_01474): Protein translocase subunit SecA 1 [K03070; EC 7.4.2.8]
ftsY (DSM104299_02463): Signal recognition particle receptor FtsY [K03110]
ffh (DSM104299_02467): Signal recognition particle protein [K03106; EC 3.6.5.4]
tatAy (DSM104299_02219): Sec-independent protein translocase protein TatAy [K03116]
tatAd (DSM104299_04363): Sec-independent protein translocase protein TatAd [K03116]
tatA_1 (DSM104299_05443): Sec-independent protein translocase protein TatA [K03116]
tatA_2 (DSM104299_05829): Sec-independent protein translocase protein TatA [K03116]
DSM104299_05828: hypothetical protein [K03118]
